Adam11
Organism: Rattus norvegicus (translated from human by orthology)
Evidence: text mining, prediction, high-throughput screens or automatic expansion of pathway diagrams; not curated as such by hand
Identifier: A0A1W2Q6C2

Text-mined or predicted regulation:
Transcription factors without a cited paper, each regulates transcription of Adam11: A0A8I5ZMQ8, Egr1, Fos, Foxp1, Gata3, Hnf4a, Mitf [PAZAR, DoRothEA confidence D]; Prdm14, Zbtb7a [ReMap, DoRothEA confidence D]